L-leucine biosynthesis in Pedobacter antarcticus 4BY

Class: Amino-acid biosynthesis. Proteins placed by automatic annotation (unreviewed entries).

Sub-pathway: L-leucine from 3-methyl-2-oxobutanoate
Step 1 of 4: 2-isopropylmalate synthase (EC 2.3.3.13). Genes: leuA (N180_09355, A0A081PIH2)
  3-methyl-2-oxobutanoate + acetyl-CoA + H2O = (2S)-2-isopropylmalate + CoA + H(+) [RHEA:21524]
Step 2 of 4: 3-isopropylmalate dehydratase (EC 4.2.1.33). Genes: leuC (N180_09335, A0A081PIG8), leuD (N180_09340, A0A081PIG9)
  (2R,3S)-3-isopropylmalate = (2S)-2-isopropylmalate [RHEA:32287]
Step 3 of 4: 3-isopropylmalate dehydrogenase (EC 1.1.1.85). Genes: leuB (N180_09350, A0A081PIH1)
  (2R,3S)-3-isopropylmalate + NAD(+) = 4-methyl-2-oxopentanoate + CO2 + NADH [RHEA:32271]
Step 4 of 4: branched-chain-amino-acid transaminase (EC 2.6.1.42). Genes: N180_07460 (A0A081PFA3), ilvE (N180_09305, A0A081PIG3)
  L-isoleucine + 2-oxoglutarate = (S)-3-methyl-2-oxopentanoate + L-glutamate [RHEA:24801]
  L-valine + 2-oxoglutarate = 3-methyl-2-oxobutanoate + L-glutamate [RHEA:24813]
  L-leucine + 2-oxoglutarate = 4-methyl-2-oxopentanoate + L-glutamate [RHEA:18321]
